A KEGG organism pathway
Organism: Pectobacterium colocasium (Prokaryotes > Bacteria > Enterobacteria > Pectobacterium)
Projected from a reference pathway through KEGG orthologs, so not all of it need apply to this organism.
Only part of this genome's gene assignments is listed here.

## Reactions
Linoleate => (6Z,9Z,12Z)-Octadecatrienoic acid. Linoleate + 2 Reduced ferredoxin + Oxygen + 2 H+ <=> (6Z,9Z,12Z)-Octadecatrienoic acid + 2 Oxidized ferredoxin + 2 H2O (R07063, EC 1.14.19.46). Catalysed by sn-1 linoleoyl-lipid 6-desaturase: PJ912_13565.

The pathway described above: Linoleic acid metabolism - Pectobacterium colocasium
KEGG pathway pcoa00591
Class: Metabolism > Lipid metabolism
